Organism: Streptomyces aurantiacus JA 4570. Proteins placed by automatic annotation (unreviewed entries).

Member: glucose-1-phosphate adenylyltransferase (EC 2.7.7.27). Genes: glgC (STRAU_6209, S3ZAI6)
  alpha-D-glucose 1-phosphate + ATP + H(+) = ADP-alpha-D-glucose + diphosphate [RHEA:12120]
Member: maltokinase (EC 2.7.1.175). Genes: STRAU_4940 (S3ZH41)
  D-maltose + ATP = alpha-maltose 1-phosphate + ADP + H(+) [RHEA:31915]

Pathway: glycogen biosynthesis (glycan biosynthesis) in Streptomyces aurantiacus JA 4570.
